MapMan bin: Cell cycle organisation > organelle division > plastid division > peptidoglycan system > GlcNAc:UDP-N-acetylmuramic acid pentapeptide-PP-undecaprenol formation > enzyme MurG
Species: Arabidopsis thaliana
Database: MapMan bin assignment (PLAZA 5.0)
Identifier: 13.6.1.8.3.2
Parent bin: Cell cycle organisation > organelle division > plastid division > peptidoglycan system > GlcNAc:UDP-N-acetylmuramic acid pentapeptide-PP-undecaprenol formation

Genes assigned to this bin (1):
- AT1G73740 (UDP-Glycosyltransferase superfamily protein)
